# Pentose and glucuronate interconversions - Nibricoccus aquaticus HZ-65
KEGG pathway vbh00040
Organism: Nibricoccus aquaticus HZ-65 (Prokaryotes > Bacteria > Verrucomicrobiota > Nibricoccus)
Derived from the reference map by orthology, which does not show that the pathway is active here.
Class: Metabolism > Carbohydrate metabolism

[Reactions]
- UDP-glucose <=> UDP-glucuronate. UDP-glucose + H2O + 2 NAD+ <=> UDP-glucuronate + 2 NADH + 2 H+ (R00286, EC 1.1.1.22). Catalysed by UDPglucose 6-dehydrogenase: CMV30_02375.
- D-Xylulose <=> D-Xylulose 5-phosphate. ATP + D-Xylulose <=> ADP + D-Xylulose 5-phosphate (R01639, EC 2.7.1.17). Catalysed by xylulokinase: xylB (CMV30_03285).
- Pectin => Pectate. Pectin + n H2O <=> n Methanol + Pectate (R02362, EC 3.1.1.11). Catalysed by pectinesterase: CMV30_08215, CMV30_06965, CMV30_10940, CMV30_11175.
- D-Glucose 1-phosphate => UDP-glucose. UTP + D-Glucose 1-phosphate <=> Diphosphate + UDP-glucose (R00289, EC 2.7.7.9). Catalysed by UTP--glucose-1-phosphate uridylyltransferase: CMV30_03925, CMV30_04265.
- D-Mannonate <=> 2-Dehydro-3-deoxy-D-gluconate. D-Mannonate <=> 2-Dehydro-3-deoxy-D-gluconate + H2O (R05606, EC 4.2.1.8). Catalysed by mannonate dehydratase: CMV30_07570.
- L-Xylulose <=> L-Xylulose 1-phosphate. ATP + L-Xylulose <=> ADP + L-Xylulose 1-phosphate (R01902, EC 2.7.1.5). Catalysed by rhamnulokinase: CMV30_07780.
- 2-Dehydro-3-deoxy-D-xylonate <=> Pyruvate. 2-Dehydro-3-deoxy-D-xylonate <=> Pyruvate + Glycolaldehyde (R01782, EC 4.1.2.28). Catalysed by 2-dehydro-3-deoxy-D-pentonate aldolase: CMV30_05070.
- D-Xylose <=> D-Xylulose (R01432, EC 5.3.1.5). Catalysed by xylose isomerase: xylA (CMV30_13105).
- Pectate => 4-(4-Deoxy-alpha-D-gluc-4-enuronosyl)-D-galacturonate. Pectate <=> 4-(4-Deoxy-alpha-D-gluc-4-enuronosyl)-D-galacturonate + Pectate (R02361, EC 4.2.2.2). Catalysed by pectate lyase: CMV30_08205, CMV30_08015, CMV30_08195; pectate lyase C: CMV30_13220.
- 4-(4-Deoxy-alpha-D-gluc-4-enuronosyl)-D-galacturonate => 5-Dehydro-4-deoxy-D-glucuronate. 4-(4-Deoxy-alpha-D-gluc-4-enuronosyl)-D-galacturonate <=> 2 5-Dehydro-4-deoxy-D-glucuronate (R04382, EC 4.2.2.6). Catalysed by oligogalacturonide lyase: CMV30_18510.
- 5-Dehydro-4-deoxy-D-glucuronate <=> (4S)-4,6-Dihydroxy-2,5-dioxohexanoate (R04383, EC 5.3.1.17). Catalysed by 4-deoxy-L-threo-5-hexosulose-uronate ketol-isomerase: CMV30_08905.
- Digalacturonate => 4-Deoxy-L-threo-hex-4-enopyranuronate. Digalacturonate <=> 4-Deoxy-L-threo-hex-4-enopyranuronate + D-Galacturonate (R13198, EC 4.2.2.6). Catalysed by oligogalacturonide lyase: CMV30_18510.
- 2-Dehydro-3-deoxy-D-gluconate <=> (4S)-4,6-Dihydroxy-2,5-dioxohexanoate. 2-Dehydro-3-deoxy-D-gluconate + NAD+ <=> (4S)-4,6-Dihydroxy-2,5-dioxohexanoate + NADH + H+ (R01542, EC 1.1.1.127). Catalysed by 2-dehydro-3-deoxy-D-gluconate 5-dehydrogenase: CMV30_08910.
- D-Ribulose 5-phosphate <=> D-Xylulose 5-phosphate (R01529, EC 5.1.3.1). Catalysed by ribulose-phosphate 3-epimerase: rpe (CMV30_02465), CMV30_12625.
- D-Ribulose <=> D-Ribulose 5-phosphate. ATP + D-Ribulose <=> ADP + D-Ribulose 5-phosphate (R01526, EC 2.7.1.16). Catalysed by L-ribulokinase: CMV30_10645.
- D-Ribulose 1-phosphate <=> Glycerone phosphate + Glycolaldehyde (R12696, EC 4.1.2.17). Catalysed by L-fuculose-phosphate aldolase: CMV30_04275.
- L-Arabinose <=> L-Ribulose (R01761, EC 5.3.1.4). Catalysed by L-arabinose isomerase: CMV30_10640.
- L-Ribulose <=> L-Ribulose 5-phosphate. ATP + L-Ribulose <=> ADP + L-Ribulose 5-phosphate (R02439, EC 2.7.1.16). Catalysed by L-ribulokinase: CMV30_10645.
- L-Ribulose 5-phosphate <=> D-Xylulose 5-phosphate (R05850, EC 5.1.3.4). Catalysed by L-ribulose-5-phosphate 4-epimerase: araD (CMV30_10600).
